L-valine degradation in Roseinatronobacter monicus

Class: Amino-acid degradation. Proteins placed by automatic annotation (unreviewed entries).

Member: 3-hydroxyisobutyrate dehydrogenase (EC 1.1.1.31). Genes: BD293_2772 (A0A543KG99)
  3-hydroxy-2-methylpropanoate + NAD(+) = 2-methyl-3-oxopropanoate + NADH + H(+) [RHEA:17681]
